Lipoprotein biosynthesis (N-acyl transfer) in Afifella marina DSM 2698

Class: Protein modification. Proteins placed by automatic annotation (unreviewed entries).

Member: apolipoprotein N-acyltransferase (EC 2.3.1.269). Genes: lnt (SAMN03080610_01824, A0A1G5NCE3)
  N-terminal S-1,2-diacyl-sn-glyceryl-L-cysteinyl-[lipoprotein] + a glycerophospholipid = N-acyl-S-1,2-diacyl-sn-glyceryl-L-cysteinyl-[lipoprotein] + a 2-acyl-sn-glycero-3-phospholipid + H(+) [RHEA:48228]
